A KEGG organism pathway
Organism: Chloroflexus aggregans (Prokaryotes > Bacteria > Chloroflexota > Chloroflexus)
Projected from a reference pathway through KEGG orthologs, so not all of it need apply to this organism.

Reaction sequence 1
1) L-Serine => O-Acetyl-L-serine. L-Serine + Acetyl-CoA <=> O-Acetyl-L-serine + CoA (R00586, EC 2.3.1.30). Catalysed by serine O-acetyltransferase: Cagg_2375.
2) O-Acetyl-L-serine + Hydrogen sulfide => L-Cysteine. O-Acetyl-L-serine + Hydrogen sulfide <=> L-Cysteine + Acetate (R00897, EC 2.5.1.47). Catalysed by cysteine synthase: Cagg_2021.

Further reactions
Sulfate <=> Adenylyl sulfate. ATP + Sulfate <=> Diphosphate + Adenylyl sulfate (R00529, EC 2.7.7.4). Catalysed by sulfate adenylyltransferase: Cagg_1550.
Thiosulfate => Tetrathionate. 2 Thiosulfate + Decylubiquinone <=> Tetrathionate + Decylubiquinol (R07177, EC 1.8.5.2). Catalysed by thiosulfate dehydrogenase (quinone) large subunit: Cagg_0501.
3'-Phosphoadenylyl sulfate => Adenylyl sulfate. 3'-Phosphoadenylyl sulfate + H2O <=> Adenylyl sulfate + Orthophosphate (R00508, EC 3.1.3.7). Catalysed by bifunctional oligoribonuclease and PAP phosphatase NrnA: Cagg_3570.
O-Succinyl-L-homoserine + Hydrogen sulfide => Succinate + L-Homocysteine. O-Succinyl-L-homoserine + Hydrogen sulfide <=> L-Homocysteine + Succinate (R01288, EC 2.5.1.48). Catalysed by cystathionine gamma-synthase: Cagg_1948.
Methanethiol => Hydrogen sulfide. Methanethiol + Oxygen + H2O <=> Hydrogen sulfide + Formaldehyde + Hydrogen peroxide (R01851, EC 1.8.3.4). Catalysed by methanethiol oxidase: Cagg_2869.
Thiosulfate => Sulfite. Thiosulfate + Cyanide ion <=> Sulfite + Thiocyanate (R01931, EC 2.8.1.1). Catalysed by thiosulfate/3-mercaptopyruvate sulfurtransferase: Cagg_0954.
Sulfur => Hydrogen sulfide. Hydrogen sulfide + NAD+ <=> Sulfur + NADH + H+ (R10419, EC 1.8.1.18). Catalysed by CoA-dependent NAD(P)H sulfur oxidoreductase: Cagg_0199.
Sulfur => Hydrogen sulfide. Hydrogen sulfide + NADP+ <=> Sulfur + NADPH + H+ (R10438, EC 1.8.1.18). Catalysed by CoA-dependent NAD(P)H sulfur oxidoreductase: Cagg_0199.
L-Homoserine => O-Succinyl-L-homoserine. Succinyl-CoA + L-Homoserine <=> CoA + O-Succinyl-L-homoserine (R01777, EC 2.3.1.46). Catalysed by homoserine O-acetyltransferase/O-succinyltransferase: Cagg_0969.

Compounds on the reference map, across all species
Acetate; 3'-Phosphoadenylyl sulfate; Adenosine 3',5'-bisphosphate; Sulfate; L-Serine; Sulfur; Sulfite; L-Cysteine; L-Homocysteine; Adenylyl sulfate; L-Homoserine; Hydrogen sulfide; Thiosulfate; Cystathionine; O-Acetyl-L-serine; O-Acetyl-L-homoserine; O-Succinyl-L-homoserine; Trithionate

The pathway described above: Sulfur metabolism - Chloroflexus aggregans
KEGG pathway cag00920
Class: Metabolism > Energy metabolism

Modules complete in this genome
Cysteine biosynthesis, serine => cysteine (M00021)
Sulfur reduction, sulfur => sulfide (M00986)
